Pathway: Carbon fixation in photosynthetic organisms - Pseudothermotoga thermarum
KEGG pathway tta00710
Organism: Pseudothermotoga thermarum (Prokaryotes > Bacteria > Thermotogota > Pseudothermotoga)
The steps and any description are KEGG's general ones. This genome's genes are matched to them by orthology.
Only part of this genome's gene assignments is listed here.
Class: Metabolism > Energy metabolism

Reductive pentose phosphate cycle (Calvin cycle) (module M00165, partly present)
1) CO2 + D-Ribulose 1,5-bisphosphate => 3-Phospho-D-glycerate. Reaction R00024.
2) 3-Phospho-D-glycerate => 3-Phospho-D-glyceroyl phosphate. ATP + 3-Phospho-D-glycerate <=> ADP + 3-Phospho-D-glyceroyl phosphate (R01512, EC 2.7.2.3). Catalysed by phosphoglycerate kinase: Theth_0582.
3) 3-Phospho-D-glyceroyl phosphate => D-Glyceraldehyde 3-phosphate. D-Glyceraldehyde 3-phosphate + Orthophosphate + NAD+ <=> 3-Phospho-D-glyceroyl phosphate + NADH + H+ (R01061, EC 1.2.1.12). Catalysed by glyceraldehyde 3-phosphate dehydrogenase (phosphorylating): Theth_0583.
4) D-Glyceraldehyde 3-phosphate <=> Glycerone phosphate (R01015, EC 5.3.1.1). Catalysed by triosephosphate isomerase (TIM): Theth_0581.
5) D-Glyceraldehyde 3-phosphate + Glycerone phosphate => D-Fructose 1,6-bisphosphate. D-Fructose 1,6-bisphosphate <=> Glycerone phosphate + D-Glyceraldehyde 3-phosphate (R01068, EC 4.1.2.13). Catalysed by fructose-bisphosphate aldolase, class II: Theth_0029.
6) D-Fructose 1,6-bisphosphate => D-Fructose 6-phosphate. Reaction R00762.
7) D-Fructose 6-phosphate + D-Glyceraldehyde 3-phosphate <=> D-Erythrose 4-phosphate + D-Xylulose 5-phosphate (R01067, EC 2.2.1.1). Catalysed by transketolase: Theth_0768.
8) D-Erythrose 4-phosphate + Glycerone phosphate => Sedoheptulose 1,7-bisphosphate. Sedoheptulose 1,7-bisphosphate <=> Glycerone phosphate + D-Erythrose 4-phosphate (R01829, EC 4.1.2.13). Catalysed by fructose-bisphosphate aldolase, class II: Theth_0029.
9) From the product of step 7: D-Erythrose 4-phosphate + D-Fructose 6-phosphate => Sedoheptulose 7-phosphate + D-Glyceraldehyde 3-phosphate. Reaction R08575.
10) From the product of step 8: Sedoheptulose 1,7-bisphosphate => Sedoheptulose 7-phosphate. Reaction R01845.
11) Sedoheptulose 7-phosphate + D-Glyceraldehyde 3-phosphate <=> D-Ribose 5-phosphate + D-Xylulose 5-phosphate (R01641, EC 2.2.1.1). Catalysed by transketolase: Theth_0768.
12) D-Ribose 5-phosphate => D-Ribulose 5-phosphate. Reaction R01056.
13) From the product of step 11: D-Xylulose 5-phosphate => D-Ribulose 5-phosphate. D-Ribulose 5-phosphate <=> D-Xylulose 5-phosphate (R01529, EC 5.1.3.1). Catalysed by ribulose-phosphate 3-epimerase: Theth_1779.
14) D-Ribulose 5-phosphate => D-Ribulose 1,5-bisphosphate. Reaction R01523.

Further reactions
* Pyruvate => Phosphoenolpyruvate. ATP + Pyruvate + Orthophosphate <=> AMP + Phosphoenolpyruvate + Diphosphate (R00206, EC 2.7.9.1). Catalysed by pyruvate, orthophosphate dikinase: Theth_1930.
